Lipoprotein biosynthesis (N-acyl transfer) in Marinimicrobium koreense

Class: Protein modification. Proteins placed by automatic annotation (unreviewed entries).

Member: apolipoprotein N-acyltransferase (EC 2.3.1.269). Genes: lnt (EDC38_1305, A0A3N1NPB4)
  N-terminal S-1,2-diacyl-sn-glyceryl-L-cysteinyl-[lipoprotein] + a glycerophospholipid = N-acyl-S-1,2-diacyl-sn-glyceryl-L-cysteinyl-[lipoprotein] + a 2-acyl-sn-glycero-3-phospholipid + H(+) [RHEA:48228]
